One subsystem of 2653933.3 (emmamglass/ProbioticsAndWomensHealth), a genome-scale metabolic model of Citrobacter telavivensis: 3 reactions and 3 genes.
The model file names no subsystems; reactions are grouped by the subsystem or pathway that their identifiers have in BiGG, VMH, KEGG or MetaCyc, so a group may be only a fragment of its pathway.
Gene identifiers with a prefix, such as cama:F384_12490, appear to be sequence matches in KEGG and can belong to other species.

1. rxn07689, EC 2.3.1.16
   (+)-7-Isojasmonic acid CoA + Acetyl-CoA <-> 3-Oxo-OPC4-CoA + CoA  (cytosol)
   Genes: cama:F384_12490 or cfar:CI104_13795 or cfar:CI104_24655

2. rxn07681, EC 2.3.1.16
   OPC6-CoA + Acetyl-CoA <-> 3-Oxo-OPC8-CoA + CoA  (cytosol)
   Genes: cama:F384_12490 or cfar:CI104_13795 or cfar:CI104_24655

3. rxn07685, EC 2.3.1.16
   OPC4-CoA + Acetyl-CoA <-> 3-Oxo-OPC6-CoA + CoA  (cytosol)
   Genes: cama:F384_12490 or cfar:CI104_13795 or cfar:CI104_24655

Genes: cama:F384_12490, cfar:CI104_13795, cfar:CI104_24655

Subsystem: alpha-Linolenic acid metabolism